UMP biosynthesis via salvage pathway in Paenibacillus pinisoli

Class: Pyrimidine metabolism. Proteins placed by automatic annotation (unreviewed entries).

Sub-pathway: UMP from uracil
Step 1 of 1: uracil phosphoribosyltransferase (EC 2.4.2.9). Genes: upp (D3P09_25605, A0A3A6PAV3)
  UMP + diphosphate = 5-phospho-alpha-D-ribose 1-diphosphate + uracil [RHEA:13017]

Sub-pathway: UMP from uridine
Step 1 of 1: uridine/cytidine kinase (EC 2.7.1.48). Genes: udk (D3P09_12305, A0A3A6PTV3)
  uridine + ATP = UMP + ADP + H(+) [RHEA:16825]
  cytidine + ATP = CMP + ADP + H(+) [RHEA:24674]
